Organism: Saliterribacillus persicus. Proteins placed by automatic annotation (unreviewed entries).

Sub-pathway: chorismate from D-erythrose 4-phosphate and phosphoenolpyruvate
Step 2 of 7: 3-dehydroquinate synthase (EC 4.2.3.4). Genes: aroB (DFR57_11294, A0A368XCG1)
  7-phospho-2-dehydro-3-deoxy-D-arabino-heptonate = 3-dehydroquinate + phosphate [RHEA:21968]
Step 3 of 7: 3-dehydroquinate dehydratase (EC 4.2.1.10). Genes: aroQ (DFR57_111131, A0A368XDU7)
  3-dehydroquinate = 3-dehydroshikimate + H2O [RHEA:21096]
Step 4 of 7: shikimate dehydrogenase (NADP(+)) (EC 1.1.1.25). Genes: aroE (DFR57_11124, A0A368XDI7)
  shikimate + NADP(+) = 3-dehydroshikimate + NADPH + H(+) [RHEA:17737]
Step 5 of 7: shikimate kinase (EC 2.7.1.71). Genes: aroK (DFR57_111121, A0A368XDT6)
  shikimate + ATP = 3-phosphoshikimate + ADP + H(+) [RHEA:13121]
Step 6 of 7: 3-phosphoshikimate 1-carboxyvinyltransferase (EC 2.5.1.19). Genes: aroA (DFR57_11298, A0A368XAE2)
  3-phosphoshikimate + phosphoenolpyruvate = 5-O-(1-carboxyvinyl)-3-phosphoshikimate + phosphate [RHEA:21256]
Step 7 of 7: chorismate synthase (EC 4.2.3.5). Genes: aroC (DFR57_11293, A0A368XAN4)
  5-O-(1-carboxyvinyl)-3-phosphoshikimate = chorismate + phosphate [RHEA:21020]

Pathway: chorismate biosynthesis (metabolic intermediate biosynthesis) in Saliterribacillus persicus.
